MapMan bin: Cellular respiration > oxidative phosphorylation > NADH dehydrogenase complex > non-core modules > component P2
Species: Chara braunii
Database: MapMan bin assignment (PLAZA 5.0)
Identifier: 2.4.1.4.9
Parent bin: Cellular respiration > oxidative phosphorylation > NADH dehydrogenase complex > non-core modules

Genes assigned to this bin (1):
- CBR_g38024
